A KEGG organism pathway
Organism: Otolemur garnettii (small-eared galago) (Eukaryotes > Animals > Mammals > Primates)
Projected from a reference pathway through KEGG orthologs, so not all of it need apply to this organism.

## Interactions and regulation (reference wiring, genes placed by orthology)
PTPN1/PTPN11/PTPRF inhibits INSR.
PTPN1/PTPN11/PTPRF inhibits IRS1 by dephosphorylation.
INSR activates IRS1 by phosphorylation.
IRS1 activates PIK3CB group (PIK3CB, PIK3CD, PIK3CA, PIK3R2, PIK3R3, PIK3R1).
PIK3CB group activates PRKCZ.
INS indirectly activates RPS6KA6 group (RPS6KA6, RPS6KA1, RPS6KA3, RPS6KA2).
INS activates INSR.
RPS6KA6 group activates PPP1CA group (PPP1CA, PPP1CB, PPP1R3E, PPP1R3B, PPP1R3A, PPP1R3C, PPP1R3D, 100945379 [PPP1C]) by phosphorylation.
PPP1CA group activates GYS1/GYS2 by dephosphorylation.
GYS1/GYS2 activates Starch.
PRKCB inhibits INSR by phosphorylation.
MTOR activates RPS6KB1/RPS6KB2 by phosphorylation.
RPS6KB1/RPS6KB2 inhibits IRS1 by phosphorylation.
GSK3B inhibits GYS1/GYS2 by phosphorylation.
TRIB3 inhibits AKT2/AKT3/AKT1.
PRKAA2 group (PRKAA2, PRKAA1, PRKAB1, PRKAB2, PRKAG2, PRKAG1, PRKAG3) inhibits ACACB by phosphorylation.
Malonyl-CoA inhibits CPT1B.
N-Acylsphingosine activates PRKCQ/PRKCB/PRKCD and PTPA.
PRKCQ/PRKCB/PRKCD inhibits IRS1 by phosphorylation.
PTPA inhibits AKT2/AKT3/AKT1 by dephosphorylation.
INS indirectly activates NR1H3/NR1H2 and SREBF1.
INSR activates IRS2 by phosphorylation.
IRS1 activates PIK3CB group.
IRS2 activates PIK3CB group.
NR1H3/NR1H2 indirectly activates SREBF1.
SREBF1 induces expression of ACACB.
PPP1CA group indirectly inhibits PYGM/PYGB/PYGL by dephosphorylation.
PYGM/PYGB/PYGL indirectly activates D-Glucose.
D-Fructose acts indirectly on PPARGC1B.
D-Fructose indirectly activates MLXIP/MLXIPL/MLX.
PPARGC1B activates SREBF1 and MLXIP/MLXIPL/MLX.
MLXIP/MLXIPL/MLX induces expression of ACACB.
D-Glucose acts indirectly on PTPA.
PTPA activates MLXIP/MLXIPL/MLX by dephosphorylation.
PPARGC1A activates PPARA.
PPARA activates TRIB3.
FOXO1 induces expression of PCK2/PCK1 and G6PC3/G6PC1/G6PC2.
G6PC3/G6PC1/G6PC2 indirectly activates D-Glucose.
PCK2/PCK1 indirectly activates D-Glucose.
Malonyl-CoA inhibits CPT1A.
Diacylglycerol activates PRKCE and IKBKB.
PRKCE activates MAPK9/MAPK8/MAPK10.
PRKCE inhibits INSR by phosphorylation.
MAPK9/MAPK8/MAPK10 inhibits IRS2 by phosphorylation.
INSR activates ZNF79/OGT by phosphorylation.
IRS1 activates PIK3CB group by phosphorylation.
PIK3CB group activates Phosphatidylinositol-3,4,5-trisphosphate.
Phosphatidylinositol-3,4,5-trisphosphate activates PDPK1.
PDPK1 activates AKT2/AKT3/AKT1 by phosphorylation.
AKT2/AKT3/AKT1 activates NOS3 by phosphorylation.
AKT2/AKT3/AKT1 inhibits GSK3B and FOXO1 by phosphorylation.
NOS3 activates Nitric oxide.
GYS1/GYS2 glycosylates ZNF79/OGT.
GYS1/GYS2 activates (Gal)3 (GlcNAc)4 (Man)3.
ZNF79/OGT inhibits IRS1, PIK3CB group, PDPK1 and AKT2/AKT3/AKT1 by glycosylation.
ZNF79/OGT glycosylates NOS3, GSK3B, NR1H3/NR1H2 and MLXIP/MLXIPL/MLX.
PTEN inhibits Phosphatidylinositol-3,4,5-trisphosphate by dephosphorylation.
OGA/100955878 [NCOAT] indirectly inhibits ZNF79/OGT.
IL6 indirectly activates STAT3.
STAT3 induces expression of SOCS3.
SOCS3 indirectly inhibits IRS1.
Nitric oxide inhibits IRS1.
TNF activates TNFRSF1A.
TNFRSF1A indirectly activates MAPK9/MAPK8/MAPK10 and IKBKB.
IKBKB phosphorylates NFKBIA.
IKBKB inhibits IRS1 by phosphorylation.
NFKBIA dissociates from NFKB1/RELA.
NFKB1/RELA indirectly activates NOS3.
NFKB1/RELA induces expression of IL6 and TNF.
NOS3 indirectly activates Nitric oxide.
MAPK9/MAPK8/MAPK10 inhibits IRS1 by phosphorylation.
SOCS3 acts indirectly on SREBF1.
SOCS3 inhibits IRS1 and IRS2.
SREBF1 indirectly inhibits IRS2.
IKBKB inhibits IRS2 by phosphorylation.
ZNF79/OGT glycosylates CRTC2 and FOXO1.
CRTC2 activates CREB1 group (CREB1, CREB3L4, CREB3L2, CREB3, CREB3L1, CREB3L3, CREB5).
CREB1 group indirectly activates PPARGC1A.
PPARGC1A activates ZNF79/OGT.

## Genes
INS (100958310): insulin isoform X1 [K04526]
RPS6KA6 (100950673): LOW QUALITY PROTEIN: ribosomal protein S6 kinase alpha-6 [K04373; EC 2.7.11.1]
RPS6KA1 (100945202): ribosomal protein S6 kinase alpha-1 isoform X3 [K04373; EC 2.7.11.1]
RPS6KA3 (100963421): ribosomal protein S6 kinase alpha-3 isoform X5 [K04373; EC 2.7.11.1]
RPS6KA2 (100946311): ribosomal protein S6 kinase alpha-2 [K04373; EC 2.7.11.1]
PPP1CA (100941909): serine/threonine-protein phosphatase PP1-alpha catalytic subunit [K06269; EC 3.1.3.16]
PPP1CB (100960152): serine/threonine-protein phosphatase PP1-beta catalytic subunit [K06269; EC 3.1.3.16]
100945379: serine\/threonine-protein phosphatase PP1-gamma catalytic subunit-like [K06269; EC 3.1.3.16]
PPP1R3E (100955191): protein phosphatase 1 regulatory subunit 3E [K07189]
PPP1R3B (100940860): protein phosphatase 1 regulatory subunit 3B [K07189]
PPP1R3A (100949665): protein phosphatase 1 regulatory subunit 3A [K07189]
PPP1R3C (100966727): protein phosphatase 1 regulatory subunit 3C [K07189]
PPP1R3D (100944077): protein phosphatase 1 regulatory subunit 3D [K07189]
INSR (100962237): insulin receptor isoform X3 [K04527; EC 2.7.10.1]
IRS1 (100958778): insulin receptor substrate 1 [K16172]
PTPN1 (100952815): tyrosine-protein phosphatase non-receptor type 1 [K05696; EC 3.1.3.48]
PTPN11 (100955860): tyrosine-protein phosphatase non-receptor type 11 isoform X2 [K07293; EC 3.1.3.48]
PTPRF (100958136): receptor-type tyrosine-protein phosphatase F isoform X4 [K05695; EC 3.1.3.48]
PIK3CB (100947138): phosphatidylinositol 4,5-bisphosphate 3-kinase catalytic subunit beta isoform [K00922; EC 2.7.1.153]
PIK3CD (100953367): phosphatidylinositol 4,5-bisphosphate 3-kinase catalytic subunit delta isoform [K00922; EC 2.7.1.153]
PIK3CA (100954109): phosphatidylinositol 4,5-bisphosphate 3-kinase catalytic subunit alpha isoform [K00922; EC 2.7.1.153]
PIK3R2 (100956838): phosphatidylinositol 3-kinase regulatory subunit beta isoform X1 [K02649]
PIK3R3 (100952580): phosphatidylinositol 3-kinase regulatory subunit gamma isoform X2 [K02649]
PIK3R1 (100949858): phosphatidylinositol 3-kinase regulatory subunit alpha isoform X1 [K02649]
AKT2 (100959825): RAC-beta serine/threonine-protein kinase isoform X1 [K04456; EC 2.7.11.1]
AKT3 (100955276): RAC-gamma serine/threonine-protein kinase [K04456; EC 2.7.11.1]
AKT1 (100945977): RAC-alpha serine/threonine-protein kinase [K04456; EC 2.7.11.1]
MTOR (100957753): serine/threonine-protein kinase mTOR [K07203; EC 2.7.11.1]
RPS6KB1 (100945805): ribosomal protein S6 kinase beta-1 isoform X1 [K04688; EC 2.7.11.1]
RPS6KB2 (100940650): ribosomal protein S6 kinase beta-2 isoform X5 [K04688; EC 2.7.11.1]
PRKCB (100943579): protein kinase C beta type isoform X2 [K19662; EC 2.7.11.13]
IL6 (100949231): LOW QUALITY PROTEIN: interleukin-6 [K05405]
STAT3 (100958469): signal transducer and activator of transcription 3 isoform X1 [K04692]
SOCS3 (100960974): suppressor of cytokine signaling 3 [K04696]
GSK3B (100952751): glycogen synthase kinase-3 beta [K03083; EC 2.7.11.26]
GYS1 (100956758): glycogen [starch] synthase, muscle isoform X1 [K00693; EC 2.4.1.11]
GYS2 (100949141): glycogen [starch] synthase, liver [K00693; EC 2.4.1.11]
TNF (100963613): tumor necrosis factor [K03156]
TNFRSF1A (100955892): tumor necrosis factor receptor superfamily member 1A [K03158]
MAPK9 (100957169): mitogen-activated protein kinase 9 isoform X1 [K04440; EC 2.7.11.24]
MAPK8 (100967053): mitogen-activated protein kinase 8 isoform X1 [K04440; EC 2.7.11.24]
MAPK10 (100960275): mitogen-activated protein kinase 10 isoform X1 [K04440; EC 2.7.11.24]
IKBKB (100946157): inhibitor of nuclear factor kappa-B kinase subunit beta [K07209; EC 2.7.11.10]
NFKBIA (100947991): NF-kappa-B inhibitor alpha [K04734]
NFKB1 (100951061): nuclear factor NF-kappa-B p105 subunit isoform X1 [K02580]
RELA (100957990): transcription factor p65 isoform X3 [K04735]
NOS3 (100956703): nitric oxide synthase, endothelial [K13242; EC 1.14.13.39]
PRKCZ (100965310): protein kinase C zeta type isoform X1 [K18952; EC 2.7.11.13]
TBC1D4 (100966356): TBC1 domain family member 4 isoform X1 [K17902]
SLC2A4 (100945996): solute carrier family 2, facilitated glucose transporter member 4 [K07191]
PRKAA2 (100948837): 5'-AMP-activated protein kinase catalytic subunit alpha-2 isoform X1 [K07198; EC 2.7.11.31]
PRKAA1 (100947892): 5'-AMP-activated protein kinase catalytic subunit alpha-1 isoform X1 [K07198; EC 2.7.11.31]
PRKAB1 (100943975): 5'-AMP-activated protein kinase subunit beta-1 [K07199]
PRKAB2 (100963213): 5'-AMP-activated protein kinase subunit beta-2 [K07199]
PRKAG2 (100941359): 5'-AMP-activated protein kinase subunit gamma-2 isoform X1 [K07200]
PRKAG1 (100944531): 5'-AMP-activated protein kinase subunit gamma-1 [K07200]
PRKAG3 (100947945): 5'-AMP-activated protein kinase subunit gamma-3 [K07200]
ACACB (100959432): acetyl-CoA carboxylase 2 isoform X1 [K01946; EC 6.4.1.2, 6.3.4.14, 2.1.3.15]
CPT1B (100959176): carnitine O-palmitoyltransferase 1, muscle isoform [K19523; EC 2.3.1.21]
AGT (100944302): angiotensinogen [K09821]
SLC27A1 (100953173): long-chain fatty acid transport protein 1 [K08745; EC 6.2.1.-]
SLC27A4 (100961079): long-chain fatty acid transport protein 4 [K08745; EC 6.2.1.-]
SLC27A2 (100966005): very long-chain acyl-CoA synthetase [K08746; EC 6.2.1.-, 6.2.1.3]
SLC27A3 (100964746): long-chain fatty acid transport protein 3 [K08772; EC 6.2.1.-]
SLC27A5 (100943998): bile acyl-CoA synthetase isoform X2 [K08748; EC 6.2.1.7]
SLC27A6 (100962821): long-chain fatty acid transport protein 6 [K08749]
100962623: platelet glycoprotein 4 [K06259]
100953094: platelet glycoprotein 4-like [K06259]
PRKCQ (100963918): protein kinase C theta type isoform X2 [K18052; EC 2.7.11.13]
PRKCD (100951664): protein kinase C delta type isoform X1 [K06068; EC 2.7.11.13]
PTPA (100966274): serine/threonine-protein phosphatase 2A activator isoform X1 [K17605]
SREBF1 (100955236): sterol regulatory element-binding protein 1 isoform X1 [K07197]
IRS2 (100951299): LOW QUALITY PROTEIN: insulin receptor substrate 2 [K07187]
TRIB3 (100956452): tribbles homolog 3 [K19518]
PYGM (100943479): glycogen phosphorylase, muscle form [K00688; EC 2.4.1.1]
PYGB (100949519): glycogen phosphorylase, brain form isoform X1 [K00688; EC 2.4.1.1]
PYGL (100966783): glycogen phosphorylase, liver form [K00688; EC 2.4.1.1]
FOXO1 (100960421): forkhead box protein O1 [K07201]
PCK2 (100941836): phosphoenolpyruvate carboxykinase [GTP], mitochondrial [K01596; EC 4.1.1.32]
PCK1 (100963401): phosphoenolpyruvate carboxykinase, cytosolic [GTP] [K01596; EC 4.1.1.32]
G6PC3 (100941852): glucose-6-phosphatase 3 isoform X1 [K01084; EC 3.1.3.9]
G6PC1 (100950588): glucose-6-phosphatase [K01084; EC 3.1.3.9]
G6PC2 (100966484): glucose-6-phosphatase 2 isoform X1 [K01084; EC 3.1.3.9]
SLC2A2 (100955667): solute carrier family 2, facilitated glucose transporter member 2 isoform X2 [K07593]
NR1H3 (100963453): oxysterols receptor LXR-alpha isoform X1 [K08536]
NR1H2 (100941828): oxysterols receptor LXR-beta isoform X1 [K08535]
PPARGC1B (100942024): peroxisome proliferator-activated receptor gamma coactivator 1-beta [K17962]
MLXIP (100962289): MLX-interacting protein [K09113]
MLXIPL (100944316): carbohydrate-responsive element-binding protein isoform X1 [K09113]
MLX (100955620): max-like protein X isoform X3 [K09113]
CPT1A (100961040): carnitine O-palmitoyltransferase 1, liver isoform [K08765; EC 2.3.1.21]
PRKCE (100943756): protein kinase C epsilon type [K18050; EC 2.7.11.13]
PPARGC1A (100965953): peroxisome proliferator-activated receptor gamma coactivator 1-alpha isoform X4 [K07202]
PPARA (100943292): peroxisome proliferator-activated receptor alpha isoform X2 [K07294]
PDPK1 (100950210): 3-phosphoinositide-dependent protein kinase 1 [K06276; EC 2.7.11.1]
PTEN (100959283): phosphatidylinositol 3,4,5-trisphosphate 3-phosphatase and dual-specificity protein phosphatase PTEN [K01110; EC 3.1.3.16, 3.1.3.48, 3.1.3.67]
100955878: protein O-GlcNAcase-like isoform X1 [K15719; EC 3.2.1.169, 2.3.1.48]
OGA (100966970): protein O-GlcNAcase [K15719; EC 3.2.1.169, 2.3.1.48]
ZNF79 (100951420): zinc finger protein 79 isoform X1 [K09667; EC 2.4.1.255]
OGT (100946588): UDP-N-acetylglucosamine--peptide N-acetylglucosaminyltransferase 110 kDa subunit isoform X1 [K09667; EC 2.4.1.255]
SLC2A1 (100959166): solute carrier family 2, facilitated glucose transporter member 1 [K07299]
GFPT2 (100957668): glutamine--fructose-6-phosphate aminotransferase [isomerizing] 2 [K00820; EC 2.6.1.16]
GFPT1 (100955987): glutamine--fructose-6-phosphate aminotransferase [isomerizing] 1 [K00820; EC 2.6.1.16]
CRTC2 (100955731): CREB-regulated transcription coactivator 2 isoform X1 [K16333]
CREB1 (100964324): cyclic AMP-responsive element-binding protein 1 isoform X2 [K05870]
CREB3L4 (100966324): cyclic AMP-responsive element-binding protein 3-like protein 4 [K09048]
CREB3L2 (100951671): cyclic AMP-responsive element-binding protein 3-like protein 2 [K09048]
CREB3 (100941510): LOW QUALITY PROTEIN: cyclic AMP-responsive element-binding protein 3 [K09048]
CREB3L1 (100955062): cyclic AMP-responsive element-binding protein 3-like protein 1 [K09048]
CREB3L3 (100952085): cyclic AMP-responsive element-binding protein 3-like protein 3 isoform X1 [K09048]
CREB5 (100952718): cyclic AMP-responsive element-binding protein 5 isoform X1 [K09047]

## Compounds on the reference map, across all species
Pyruvate; Acetyl-CoA; D-Glucose; UDP-N-acetyl-alpha-D-glucosamine; Malonyl-CoA; D-Fructose 6-phosphate; D-Glucose 6-phosphate; D-Fructose; Fatty acid; Diacylglycerol; N-Acylsphingosine; D-Glucosamine 6-phosphate; Starch; Triacylglycerol; Nitric oxide; O-Acetylcarnitine; Long-chain acyl-CoA; Phosphatidylinositol-3,4,5-trisphosphate; alpha-D-Glucosamine 1-phosphate; (Gal)3 (GlcNAc)4 (Man)3

The pathway described above: Insulin resistance - Otolemur garnettii (small-eared galago)
KEGG pathway oga04931
Class: Human Diseases > Endocrine and metabolic disease

Insulin resistance is a condition where cells become resistant to the effects of insulin. It is often found in people with health disorders, including obesity, type 2 diabetes mellitus, non-alcoholic fatty liver disease, and cardiovascular diseases. In this diagram multiple mechanisms underlying insulin resistance are shown: (a) increased phosphorylation of IRS (insulin receptor substrate) protein through serine/threonine kinases, such as JNK1 and IKKB, and protein kinase C, (b) increased IRS-1 proteasome degradation via mTOR signaling pathway, (c) decreased activation of signaling molecules including PI3K and AKT, (d) increase in activity of phosphatases including PTPs, PTEN, and PP2A. Regulatory actions such as oxidative stress, mitochondrial dysfunction, accumulation of intracellular lipid derivatives (diacylglycrol and ceramides), and inflammation (via IL-6 and TNFA) contribute to these mechanisms. Consequently, insulin resistance causes reduced GLUT4 translocation, resulting in glucose takeup and glycogen synthesis in skeletal muscle as well as increased hepatic gluconeogenesis and decreased glycogen synthesis in liver. At the bottom of the diagram, interplay between O-GlcNAcylation and serine/threonine phosphorylation is shown. Studies suggested that elevated O-GlcNAc level was correlated to high glucose-induced insulin resistance. Donor UDP-GlcNAc is induced through hexosamine biosynthesis pathway and added to proteins by O-GlcNAc transferase. Elevation of O-GlcNAc modification alters phosphorylation and function of key insulin signaling proteins including IRS-1, PI3K, PDK1, Akt and other transcription factor and cofactors, resulting in the attenuation of insulin signaling cascade.

## Related pathways
Glycolysis / Gluconeogenesis; Fatty acid biosynthesis; Other types of O-glycan biosynthesis; Amino sugar and nucleotide sugar metabolism; mTOR signaling pathway; PI3K-Akt signaling pathway; TNF signaling pathway; Insulin signaling pathway
